# Pantothenate and CoA Biosynthesis (SMP0351982, PW357771)

Organism: Escherichia coli O127:H6 str. E2348/69
Category: Metabolite Pathway / Metabolic
Propagated by homology from SMP0000848

## Reactions among these elements
1. 4'-phosphopantetheine + Adenosine triphosphate + Hydrogen Ion => Pyrophosphate + Dephospho-CoA; catalysed by phosphopantetheine adenylyltransferase
2. Dephospho-CoA + Adenosine triphosphate => Hydrogen Ion + Adenosine diphosphate + Coenzyme A; catalysed by dephospho-CoA kinase
3. L-Aspartic acid + Hydrogen Ion => Carbon dioxide + β-alanine; catalysed by aspartate 1-decarboxylase
4. β-Alanine + Adenosine triphosphate => Adenosine monophosphate + Pyrophosphate + Hydrogen Ion; catalysed by pantothenate synthetase
5. α-Ketoisovaleric acid + 5,10-Methylene-THF + Water => Tetrahydrofolic acid + 2-dehydropantoate; catalysed by 3-methyl-2-oxobutanoate hydroxymethyltransferase
6. 2-dehydropantoate + NADPH + Hydrogen Ion => NADP + (R)-pantoate; catalysed by 2-dehydropantoate 2-reductase
7. β-Alanine + Adenosine triphosphate + (R)-pantoate => Adenosine monophosphate + Pyrophosphate + Hydrogen Ion + Pantothenic acid; catalysed by pantothenate synthetase
8. Pantothenic acid + Adenosine triphosphate => Adenosine diphosphate + Hydrogen Ion + D-4'-Phosphopantothenate; catalysed by pantothenate kinase

## Proteins
3-methyl-2-oxobutanoate hydroxymethyltransferase; 2-dehydropantoate 2-reductase; Pantothenate synthetase; Pantothenate kinase; Coenzyme A biosynthesis bifunctional protein coaBC; Phosphopantetheine adenylyltransferase; Dephospho-CoA kinase; 2-(5''-triphosphoribosyl)-3'-dephosphocoenzyme-A synthase; Dihydroxy-acid dehydratase; Aspartate 1-decarboxylase; Ketol-acid reductoisomerase

## Genes in the diagram
panB, panE, panC, coaA, coaD, coaE, citG, ilvD, panD

## Compounds and other labels in the diagram
(R)-pantoate; 2'-(5-Triphosphoribosyl)-3'-dephospho-CoA; 2,3-Dihydroxyisovaleric acid; 2-dehydropantoate; 4'-phosphopantetheine; 4'-Phosphopantothenoylcysteine; 5,10-Methylene-THF; Adenine; Adenosine diphosphate; Adenosine monophosphate; Adenosine triphosphate; Aspartate; Carbon dioxide; Coenzyme A; Cytidine monophosphate; Cytidine triphosphate; D-4'-Phosphopantothenate; Dephospho-CoA; Hydrogen Ion; L-Aspartic acid; L-Cysteine; NADP; NADPH; Pantothenic acid; Pyrophosphate; Tetrahydrofolic acid; Water; α-Ketoisovaleric acid; β-Alanine

## Description
The CoA biosynthesis requires compounds from two other pathways: aspartate metabolism and valine biosynthesis. It requires a Beta-Alanine and R-pantoate. The compound (R)-pantoate is generated in two reactions, as shown by the interaction of alpha-ketoisovaleric acid, 5,10 methylene-THF and water through a 3-methyl-2-oxobutanoate hydroxymethyltransferase resulting in a tetrahydrofolic acid and a 2-dehydropantoate. 2-dehydropantoate interacts with hydrogen through a NADPH driven acetohydroxy acid isomeroreductase resulting in the release of NADP and R-pantoate. On the other hand L-aspartic acid interacts with a hydrogen ion and gets decarboxylated through an Aspartate 1- decarboxylase resulting in a carbon dioxide and a Beta-alanine. Beta-alanine and R-pantoate interact with an ATP driven pantothenate synthetase resulting in pyrophosphate, AMP, hydrogen ion and pantothenic acid. Pantothenic acid is phosphorylated through a ATP-driven pantothenate kinase resulting in a ADP, a hydrogen ion and D-4'-Phosphopantothenate. The latter interacts with a CTP and a L-cysteine resulting in a fused 4'phosphopantothenoylcysteine decarboxylase and phosphopantothenoylcysteine synthetase resulting in a hydrogen ion, a pyrophosphate, a CMP and 4-phosphopantothenoylcysteine. The latter compound interacts with a hydrogen ion through a fused 4'-phosphopantothenoylcysteine decarboxylase and phosphopantothenoylcysteine synthetase resulting in the release of carbon dioxide and 4-phosphopantetheine. 4-phosphopantetheine reacts with ATP, hydrogen ion and an phosphopantetheine adenylyltransferase resulting in a release of pyrophosphate, and dephospho-CoA. Dephospho-CoA reacts with an ATP driven dephospho-CoA kinase resulting in a ADP , a hydrogen ion and a Coenzyme A. Dephospho-CoA also reacts with 2-(5''-triphosphoribosyl)-3'-dephosphocoenzyme-A synthase (citG) to form both adenine and 2'-(5-Triphosphoribosyl)-3'-dephospho-CoA. In this pathway, all enzymes are essential for the cell growth. Biosynthetic pathway for producing CoA is same for most organisms (with exception of differences in the functionality of involved enzymes). In plants, every step is catalyzed by monofunctional enzymes instead of biofunctional enzymes.

## References
PMID 8096212, PMID 8202364, PMID 9278503, PMID 16738553, PMID 10736170, PMID 3003115, PMID 1379743, PMID 8837478, PMID 1328157, PMID 1311303, PMID 3073109, PMID 7686882, PMID 17873050, PMID 2033061, PMID 8041620